Transferases: glycosyltransferases (EC 2.4) in the metabolic network bigg_Recon3D of Homo sapiens (Human)

- Type 2 lactosamine alpha-2,3-sialyltransferase (ST3GAL61g): CMP-N-acetyl-beta-neuraminate + Lactoneotetraosylceramide => CMP + Sialyl-3-paragloboside [Golgi apparatus]. Genes: ST3GAL6. EC 2.4.99.10
- UDP-glucuronosyltransferase 1-10 precursor, microsomal (UGT1A5r): UDP-alpha-D-glucuronate + all-trans-retinoate => UDP + all-trans-retinoyl-1-O-(beta-D-glucuronate) [endoplasmic reticulum]. Genes: UGT1A10 or UGT1A8. EC 2.4.1.17
- Amylo-1,6-glucosidase, 4-alpha-glucanotransferase (r1391): Phosphorylase-limit dextrin (glycogenin-1,6{4[1,4-Glc], 4[1,4-Glc]}) <=> Glycogenin-G7G1 [cytoplasm]. Genes: AGL. EC 2.4.1.25
- UDP-Glucuronosyltransferase 1-10 Precursor, Microsomal (UGT1A10r_1): UDP + (4E,15E)-bilirubin IXalpha C8-beta-D-glucuronoside <=> UDP-alpha-D-glucuronate + (4Z,15Z)-bilirubin IXalpha [endoplasmic reticulum]. Genes: UGT1A8. EC 2.4.1.17
- UDP-Glucuronosyltransferase 1-10 Precursor, Cytosol (UGT1A10c): UDP + (4E,15E)-bilirubin IXalpha C8-beta-D-glucuronoside <=> UDP-alpha-D-glucuronate + (4Z,15Z)-bilirubin IXalpha [cytoplasm]. EC 2.4.1.17
- Purine-nucleoside phosphorylase (Inosine) (PUNP5): alpha-D-ribose 1-phosphate + hypoxanthine <=> inosine + phosphate [cytoplasm]. Genes: PNP. EC 2.4.2.1
- Purine-nucleoside phosphorylase (Adenosine) (PUNP1): alpha-D-ribose 1-phosphate + adenine <=> adenosine + phosphate [cytoplasm]. Genes: PNP. EC 2.4.2.1
- UDP-D-galactose:galactosylxylose galactosyltransferase, Golgi apparatus (GALT2g): UDP-alpha-D-galactose + G00155 => UDP + (Gal)2-Xyl-L-Ser (protein) [Golgi apparatus]. Genes: B3GALT6. EC 2.4.1.134
- Guanine phosphoribosyltransferase (GUAPRT): 5-phospho-alpha-D-ribose 1-diphosphate + guanine => GMP + diphosphate [cytoplasm]. Genes: HPRT1. EC 2.4.2.8
- Hypoxanthine phosphoribosyltransferase (Hypoxanthine) (HXPRT): 5-phospho-alpha-D-ribose 1-diphosphate + hypoxanthine => IMP + diphosphate [cytoplasm]. Genes: HPRT1. EC 2.4.2.8
- N-acetylgalactosamine 3-beta-galactosyltransferase, Golgi apparatus (N3Tg): UDP-alpha-D-galactose + N-Acetyl-alpha-D-galactosaminyl-polypeptide => UDP + T antigen (core 1) [Golgi apparatus]. Genes: C1GALT1. EC 2.4.1.122
- Purine-nucleoside phosphorylase (Deoxyadenosine) (PUNP2): 2-deoxy-alpha-D-ribose 1-phosphate + adenine <=> 2'-deoxyadenosine + phosphate [cytoplasm]. Genes: PNP. EC 2.4.2.1
- Purine-nucleoside phosphorylase (Guanosine) (PUNP3): alpha-D-ribose 1-phosphate + guanine <=> guanosine + phosphate [cytoplasm]. Genes: PNP. EC 2.4.2.1
- Purine-nucleoside phosphorylase (Deoxyguanosine) (PUNP4): 2-deoxy-alpha-D-ribose 1-phosphate + guanine <=> 2'-deoxyguanosine + phosphate [cytoplasm]. Genes: PNP. EC 2.4.2.1
- Purine-nucleoside phosphorylase (Deoxyinosine) (PUNP6): 2-deoxy-alpha-D-ribose 1-phosphate + hypoxanthine <=> 2'-deoxyinosine + phosphate [cytoplasm]. Genes: PNP. EC 2.4.2.1
- UDP-glucuronosyltransferase 1-10 precursor, microsomal (UGT1A2r): 2 UDP-alpha-D-glucuronate + (4Z,15Z)-bilirubin IXalpha => 2 UDP + bilirubin IXalpha bis-beta-D-glucuronoside [endoplasmic reticulum]. Genes: UGT1A10 or UGT1A1 or UGT1A3 or UGT1A4 or UGT1A5 or UGT1A6 or UGT1A7 or UGT1A8 or UGT1A9. EC 2.4.1.17
- UDP-glucuronosyltransferase 1-10 precursor, microsomal (UGT1A4r): UDP-alpha-D-glucuronate + testosterone => UDP + testosterone 17-O-(beta-D-glucuronate) + H(+) [endoplasmic reticulum]. Genes: UGT1A10 or UGT1A8 or UGT2B28. EC 2.4.1.17
- UDP-glucuronosyltransferase 1-10 precursor, microsomal (UGT1A6r): UDP-alpha-D-glucuronate + 17beta-estradiol => UDP + 17beta-estradiol 3-O-(beta-D-glucuronate) + H(+) [endoplasmic reticulum]. Genes: UGT1A10 or UGT1A8. EC 2.4.1.17
- Globoside Alpha-N-Acetylgalactosaminyltransferase (HMR_0810): UDP-N-acetyl-alpha-D-galactosamine + a globoside Gb4Cer (d18:1(4E)) => UDP + a globoside Forssman (d18:1(4E)) [cytoplasm]. Genes: GBGT1. EC 2.4.1.88
- Core 4 beta6-GalNAc-transferase, Golgi apparatus (CORE4GTg): Core 3 + UDP-N-acetyl-alpha-D-glucosamine => UDP + Core 4 [Golgi apparatus]. Genes: GCNT3. EC 2.4.1.148
- Core 2 acetylglucosaminyltransferase, Golgi apparatus (CORE2GTg): T antigen (core 1) + UDP-N-acetyl-alpha-D-glucosamine => UDP + Core 2 [Golgi apparatus]. Genes: GCNT3 or GCNT1 or GCNT4. EC 2.4.1.102
- Core 3 beta-GlcNAc-transferase, Golgi apparatus (CORE3GTg): UDP-N-acetyl-alpha-D-glucosamine + N-Acetyl-alpha-D-galactosaminyl-polypeptide => UDP + Core 3 [Golgi apparatus]. Genes: B3GNT6. EC 2.4.1.147
- Bilirubin Di-Glucuronide Production (BIDGLCURr): (4E,15E)-bilirubin IXalpha C8-beta-D-glucuronoside + UDP-alpha-D-glucuronate => UDP + bilirubin IXalpha bis-beta-D-glucuronoside [endoplasmic reticulum]. Genes: UGT1A8. EC 2.4.1.17
- Glutamine phosphoribosyldiphosphate amidotransferase (GLUPRT): 5-phospho-alpha-D-ribose 1-diphosphate + L-glutamine + H2O => diphosphate + 5-phospho-beta-D-ribosylamine + L-glutamate [cytoplasm]. Genes: PPAT. EC 2.4.2.14
- 5 methylthioadenosine phosphorylase (MTAP): S-methyl-5'-thioadenosine + phosphate => 5-(methylsulfanyl)-alpha-D-ribose 1-phosphate + adenine [cytoplasm]. Genes: MTAP. EC 2.4.2.28
- NAPRTase (rev) (NAPRT): nicotinate beta-D-ribonucleotide + diphosphate <=> 5-phospho-alpha-D-ribose 1-diphosphate + H(+) + nicotinate [cytoplasm]. Genes: QPRT or NAPRT. EC 2.4.2.11
- NMN synthetase (NMNS): 5-phospho-alpha-D-ribose 1-diphosphate + H(+) + nicotinamide => diphosphate + beta-nicotinamide D-ribonucleotide [cytoplasm]. Genes: NAMPT. EC 2.4.2.12
- Nicotinate-nucleotide diphosphorylase (carboxylating) (NNDPR): 5-phospho-alpha-D-ribose 1-diphosphate + 2 H(+) + quinolinate => nicotinate beta-D-ribonucleotide + diphosphate + CO2 [cytoplasm]. Genes: QPRT. EC 2.4.2.19
- Nucleotide phosphatase (NP1): alpha-D-ribose 1-phosphate + H(+) + nicotinate => beta-D-ribosylnicotinate + phosphate [cytoplasm]. Genes: PNP. EC 2.4.2.1
- Orotate phosphoribosyltransferase (ORPT): orotidine 5'-phosphate + diphosphate <=> 5-phospho-alpha-D-ribose 1-diphosphate + orotate [cytoplasm]. Genes: UMPS. EC 2.4.2.10
- Purine nucleoside phosphorylase (PNP): beta-nicotinamide D-riboside + phosphate <=> alpha-D-ribose 1-phosphate + H(+) + nicotinamide [cytoplasm]. Genes: PNP. EC 2.4.2.1
- Purine-nucleoside phosphorylase (Xanthosine) (PUNP7): alpha-D-ribose 1-phosphate + xanthine <=> xanthosine + phosphate [cytoplasm]. Genes: PNP. EC 2.4.2.1
- UDP-glucuronosyltransferase 1-10 precursor, microsomal (UGT1A1r): UDP-alpha-D-glucuronate + estrone => UDP + estrone 3-O-(beta-D-glucuronate) + H(+) [endoplasmic reticulum]. Genes: UGT1A10 or UGT1A8. EC 2.4.1.17
- UDP-glucuronosyltransferase 1-10 precursor, microsomal (UGT1A3r): UDP-alpha-D-glucuronate + androsterone => UDP + androsterone 3-glucosiduronic acid [endoplasmic reticulum]. Genes: UGT1A10 or UGT1A8 or UGT2B7 or UGT2B17 or UGT2B28. EC 2.4.1.17
- UDP-glucuronosyltransferase 1-10 precursor, microsomal (UGT1A7r): UDP-alpha-D-glucuronate + 3alpha-hydroxy-5beta-androstan-17-one => UDP + 3alpha-hydroxyetiocholan-17-one 3-O-(beta-D-glucuronate) + H(+) [endoplasmic reticulum]. Genes: UGT1A10 or UGT1A8. EC 2.4.1.17
- UDP-glucuronosyltransferase 1-10 precursor, microsomal (UGT1A8r): UDP-alpha-D-glucuronate + 16alpha,17beta-estriol => UDP + 16alpha,17beta-estriol 16-O-(beta-D-glucuronate) + H(+) [endoplasmic reticulum]. Genes: UGT1A10 or UGT1A8 or UGT2B4 or UGT2B28. EC 2.4.1.17
- Xanthine phosphoribosyltransferase (XPPT): 5-phospho-alpha-D-ribose 1-diphosphate + xanthine => XMP + diphosphate [cytoplasm]. EC 2.4.2.22
- Alpha-N-acetylgalactosaminide alpha-2,6-sialyltransferase (NS26Tg): CMP-N-acetyl-beta-neuraminate + N-Acetyl-alpha-D-galactosaminyl-polypeptide => CMP + a sialyl-Tn antigen [Golgi apparatus]. Genes: ST6GALNAC1. EC 2.4.99.3
- N-Acylsphingosine Galactosyltransferase (RE2677R_1): Ceramide (homo sapiens) + UDP-alpha-D-galactose => UDP + a beta-D-galactosyl-(1<->1')-N-acylsphing-4-enine [endoplasmic reticulum]. Genes: B4GALT6 or UGT8. EC 2.4.1.47
- N-Acylsphingosine Galactosyltransferase (RE2677G_1): Ceramide (homo sapiens) + UDP-alpha-D-galactose => UDP + a beta-D-galactosyl-(1<->1')-N-acylsphing-4-enine [Golgi apparatus]. EC 2.4.1.47
- N-Acylsphingosine Galactosyltransferase (RE2677E_1): Ceramide (homo sapiens) + UDP-alpha-D-galactose => UDP + a beta-D-galactosyl-(1<->1')-N-acylsphing-4-enine [extracellular region]. EC 2.4.1.47
- N-Acylsphingosine Galactosyltransferase (RE2677C_1): Ceramide (homo sapiens) + UDP-alpha-D-galactose => UDP + a beta-D-galactosyl-(1<->1')-N-acylsphing-4-enine [cytoplasm]. EC 2.4.1.47
- N-Acylsphingosine Galactosyltransferase (RE2677N_1): Ceramide (homo sapiens) + UDP-alpha-D-galactose => UDP + a beta-D-galactosyl-(1<->1')-N-acylsphing-4-enine [nucleus]. EC 2.4.1.47
- UDP-GlcNAc:betaGal beta-1,3-N-acetylglucosaminyltransferase 3, Golgi apparatus (B3GNT38g): UDP-alpha-D-galactose + a beta-D-galactosyl-(1<->1')-N-acylsphing-4-enine => UDP + Digalactosylceramide [Golgi apparatus]. Genes: B4GALT6. EC 2.4.1.-
- RE2666C (RE2666C_1): UDP-alpha-D-galactose + a beta-D-galactosyl-(1<->1')-N-acylsphing-4-enine => UDP + Digalactosylceramide [cytoplasm]. EC 2.4.1.-
- Beta-1,3-galactosyltransferase 4 (B3GALT42g): UDP-alpha-D-galactose + a ganglioside GM2 (d18:1(4E)) => UDP + a ganglioside GM1 (d18:1(4E)) [Golgi apparatus]. Genes: B3GALT4. EC 2.4.1.62
- Ganglioside Galactosyltransferase (HMR_0829): UDP-alpha-D-galactose + a ganglioside GM2 (d18:1(4E)) => UDP + a ganglioside GM1 (d18:1(4E)) [cytoplasm]. Genes: B3GALT4. EC 2.4.1.62
- Lactosylceramide Alpha-2, 3-Sialyltransferase (HMR_0820): CMP-N-acetyl-beta-neuraminate + a ganglioside GA1 (d18:1(4E)) => CMP + a ganglioside GM1 (d18:1(4E)) [cytoplasm]. Genes: ST3GAL5. EC 2.4.3.9
- Alpha-N-Acetylneuraminate Alpha-2, 8-Sialyltransferase (HMR_0852): a ganglioside GM1 (d18:1(4E)) + CMP-N-acetyl-beta-neuraminate => CMP + a ganglioside GD1b (d18:1(4E)) [cytoplasm]. Genes: ST8SIA1. EC 2.4.3.8
- AMP:pyrophosphate phosphoribosyltransferase Purine metabolism (r0051): diphosphate + AMP <=> 5-phospho-alpha-D-ribose 1-diphosphate + adenine [extracellular region]. Genes: APRT and HPRT1. EC 2.4.2.7, 2.4.2.8
- Adenine phosphoribosyltransferase (ADPT): 5-phospho-alpha-D-ribose 1-diphosphate + adenine => diphosphate + AMP [cytoplasm]. Genes: APRT. EC 2.4.2.7
- Pyrimidine-nucleoside phosphorylase (uracil) (PYNP2r): uridine + phosphate <=> alpha-D-ribose 1-phosphate + uracil [cytoplasm]. Genes: UPP2 or UPP1. EC 2.4.2.3
- Thymidine phosphorylase (TMDPP): 2-deoxy-alpha-D-ribose 1-phosphate + thymine <=> thymidine + phosphate [cytoplasm]. Genes: TYMP. EC 2.4.2.4
- Beta-1,3-galactosyltransferase 4 (B3GALT41g): UDP-alpha-D-galactose + a ganglioside GA2 (d18:1(4E)) => UDP + a ganglioside GA1 (d18:1(4E)) [Golgi apparatus]. Genes: B3GALT4. EC 2.4.1.62
- Ganglioside Galactosyltransferase (HMR_0816): UDP-alpha-D-galactose + a ganglioside GA2 (d18:1(4E)) => UDP + a ganglioside GA1 (d18:1(4E)) [cytoplasm]. Genes: B3GALT4. EC 2.4.1.62
- Deoxyuridine phosphorylase (DURIPP): 2-deoxy-alpha-D-ribose 1-phosphate + uracil <=> 2'-deoxyuridine + phosphate [cytoplasm]. Genes: PNP or UPP2. EC 2.4.2.1, 2.4.2.3
- UDP-glucuronate glucuronohydrolase (UDPGNP): UDP-alpha-D-glucuronate + H2O => UDP + D-glucuronate + H(+) [cytoplasm]. EC 2.4.1.17
- Uracil phosphoribosyltransferase (UPPRT): 5-phospho-alpha-D-ribose 1-diphosphate + uracil => diphosphate + UMP [cytoplasm]. Genes: UPRT. EC 2.4.2.9
- UDPgalactose:D-glucose 4-beta-D-galactosyltransferase, Golgi apparatus (UGALGTg): UDP-alpha-D-galactose + D-glucose => UDP + lactose + H(+) [Golgi apparatus]. Genes: B4GALT2 or (B4GALT1 and LALBA). EC 2.4.1.22
- Lactosylceramide Alpha-2, 3-Sialyltransferase (HMR_0849): CMP-N-acetyl-beta-neuraminate + a ganglioside GA2 (d18:1(4E)) => CMP + a ganglioside GM2 (d18:1(4E)) [cytoplasm]. Genes: ST6GALNAC2 or ST3GAL5. EC 2.4.3.9
- Beta galactosyltransferase (B3GALTg): UDP-alpha-D-galactose + a beta-D-GlcNAc-(1->3)-beta-D-Gal-(1->4)-beta-D-Glc-(1<->1)-Cer(d18:1(4E)) => UDP + a beta-D-Gal-(1->3)-beta-D-GlcNAc-(1->3)-beta-D-Gal-(1->4)-beta-D-Glc-(1<->1')-Cer(d18:1(4E)) [Golgi apparatus]. EC 2.4.1.86
- Glucosaminylgalactosylglucosylceramide Beta-Galactosyltransferase (HMR_0860): UDP-alpha-D-galactose + a beta-D-GlcNAc-(1->3)-beta-D-Gal-(1->4)-beta-D-Glc-(1<->1)-Cer(d18:1(4E)) => UDP + a beta-D-Gal-(1->3)-beta-D-GlcNAc-(1->3)-beta-D-Gal-(1->4)-beta-D-Glc-(1<->1')-Cer(d18:1(4E)) [cytoplasm]. Genes: B3GALT1 or B3GALT2 or B3GALT5. EC 2.4.1.86
- Galactoside 2-alpha-L-fucosyltransferase 1 (FUT12g): GDP-L-fucose + a beta-D-Gal-(1->3)-beta-D-GlcNAc-(1->3)-beta-D-Gal-(1->4)-beta-D-Glc-(1<->1')-Cer(d18:1(4E)) => GDP + Type IH glycolipid [Golgi apparatus]. Genes: FUT1. EC 2.4.1.69
